Nitrogen metabolism - Ruminiclostridium cellulolyticum
KEGG pathway cce00910
Organism: Ruminiclostridium cellulolyticum (Prokaryotes > Bacteria > Clostridia > Ruminiclostridium)
Genes are placed on KEGG's reference pathway by orthology. The organism may not use every step.
Class: Metabolism > Energy metabolism

[Reactions]
- Nitrogen => Ammonia. 16 ATP + Nitrogen + 8 Reduced ferredoxin + 8 H+ + 16 H2O <=> 16 Orthophosphate + 16 ADP + 8 Oxidized ferredoxin + 2 Ammonia + Hydrogen (R05185, EC 1.18.6.1). Catalysed by nitrogenase iron protein NifH: Ccel_1616.
- Ammonia => L-Glutamine. ATP + L-Glutamate + Ammonia <=> ADP + Orthophosphate + L-Glutamine (R00253, EC 6.3.1.2). Catalysed by glutamine synthetase: Ccel_0561.
- L-Glutamate <=> Ammonia. L-Glutamate + NADP+ + H2O <=> 2-Oxoglutarate + Ammonia + NADPH + H+ (R00248, EC 1.4.1.13, 1.4.1.4). Catalysed by glutamate dehydrogenase (NADP+): Ccel_2430; glutamate synthase (NADPH) small chain: Ccel_2545.
- L-Glutamine => L-Glutamate. 2 L-Glutamate + NADP+ <=> L-Glutamine + 2-Oxoglutarate + NADPH + H+ (R00114, EC 1.4.1.13). Catalysed by glutamate synthase (NADPH) small chain: Ccel_2545.
- CO2 => HCO3-. HCO3- + H+ <=> CO2 + H2O (R10092, EC 4.2.1.1). Catalysed by carbonic anhydrase: Ccel_0844.
- Hydroxylamine => Ammonia. Ammonia + NAD+ + H2O <=> Hydroxylamine + NADH + H+ (R00143, EC 1.7.99.1). Catalysed by hydroxylamine reductase: Ccel_0749, Ccel_1424.
